One subsystem of EMBL GEMs Thalassospira australica NP3b2, a genome-scale metabolic model of Thalassospira australica NP3b2: 3 reactions and 2 genes.
The model file names no subsystems; reactions are grouped by the subsystem or pathway that their identifiers have in BiGG, VMH, KEGG or MetaCyc, so a group may be only a fragment of its pathway.

reaction | equation | compartment | EC | gene rule | PMID
L-2,3,4,5-tetrahydrodipicolinate N2-acetyltransferase | Acetyl-CoA + H2O + 2,3,4,5-Tetrahydrodipicolinate => CoA + N-Acetyl-L-2-amino-6-oxopimelate | cytosol | 2.3.1.89 | WP_052065669.1 | -
E N-acetyl-L,L-diaminopimelate aminotransferase | L-Glutamate + N-Acetyl-L-2-amino-6-oxopimelate <=> 2-Oxoglutarate + N6-Acetyl-LL-2,6-diaminoheptanedioate | cytosol | 2.6.1.- | WP_033070123.1 | -
N-acetyl-L,L-diaminopimelate deacetylase | H2O + N6-Acetyl-LL-2,6-diaminoheptanedioate <=> LL-2,6-Diaminoheptanedioate + Acetate | cytosol | 3.5.1.47 | - | -

Genes: WP_033070123.1, WP_052065669.1

Subsystem: Lysine biosynthesis